Penicillin and cephalosporin biosynthesis in Azospirillum brasilense Sp245
Subsystem of Path2Models BMID000000142399, a genome-scale metabolic model of Azospirillum brasilense Sp245. It holds 1 reaction and 1 gene.
The model assigns no subsystems; reactions are grouped by the KEGG pathway of their KEGG reaction, so a group may be only a fragment of its pathway. Arrows are two-way because the pipeline did not curate directions.

1. Penicillin amidohydrolase (MNXR56509_i), EC 3.5.1.11
   H2O + penicillin ⇌ 6-aminopenicillanic acid zwitterion + fatty acid anion  (intracellular)
   Genes: AZOBR_p1130068
   KEGG R02170